Arcobacter sp. DSM 115956

Carbohydrate-active enzymes of this genome, by CAZy family (locus or protein name [GenBank protein]).
Taxonomy ID: 3059426
Lineage: cellular organisms; Bacteria; Pseudomonadati; Campylobacterota; Epsilonproteobacteria; Campylobacterales; Arcobacteraceae; Arcobacter; unclassified Arcobacter
Glycoside Hydrolases (GH) in 8 proteins; GlycosylTransferases (GT) in 22 proteins; Carbohydrate Esterases (CE) in 1 proteins; Carbohydrate-Binding Modules (CBM) in 1 proteins

GH3 (1): QUR76_05935 [WPD04663.1]
GH17 (1): QUR76_07950 [WPD05059.1]
GH17+GT2 (1): QUR76_07565 [WPD04983.1]
GH23 (1): QUR76_06405 [WPD04756.1]
GH23+CBM50 (1): QUR76_08945 [WPD05243.1]
GH24 (2): QUR76_06070 [WPD04690.1]; QUR76_06995 [WPD04873.1]
GH102 (1): QUR76_02485 [WPD06068.1]
GT2 (3): QUR76_04340 [WPD06416.1]; QUR76_09175 [WPD05287.1]; QUR76_04320 [WPD06412.1]
GT4 (6): QUR76_04310 [WPD06410.1]; QUR76_08600 [WPD05178.1]; QUR76_04380 (fragment) [WPD06424.1]; QUR76_08590 [WPD05176.1]; QUR76_04325 [WPD06413.1]; QUR76_08605 [WPD05179.1]
GT9 (3): QUR76_04345 [WPD06417.1]; QUR76_04270 (WaaC) (fragment) [WPD06611.1]; QUR76_04355 [WPD06419.1]
GT19 (1): QUR76_02140 (LpxB) [WPD05999.1]
GT28 (1): QUR76_04845 [WPD06507.1]
GT30 (1): QUR76_03350 (WaaA) [WPD06230.1]
GT51 (1): QUR76_03950 [WPD06350.1]
GT56 (1): QUR76_02370 [WPD06045.1]
GT119 (2): QUR76_05440 [WPD04564.1]; QUR76_04850 [WPD06508.1]
GT121 (1): QUR76_04315 [WPD06411.1]
GTnc (1): QUR76_02270 (PseG) [WPD06025.1]
CE11 (1): QUR76_02695 (LpxC) (fragment) [WPD06109.1]